Organism: Sulfurimonas sediminis. Proteins placed by automatic annotation (unreviewed entries).

Member: pyruvate, water dikinase (EC 2.7.9.2). Genes: ppsA (FJR45_02710, A0A7M1B2H6)
  pyruvate + ATP + H2O = phosphoenolpyruvate + AMP + phosphate + 2 H(+) [RHEA:11364]
Member: glucose-6-phosphate isomerase (EC 5.3.1.9). Genes: pgi (FJR45_01165, A0A7M1AYV6)
  alpha-D-glucose 6-phosphate = beta-D-fructose 6-phosphate [RHEA:11816]
Member: triose-phosphate isomerase (EC 5.3.1.1). Genes: FJR45_02885 (A0A7M1AZR2)
  D-glyceraldehyde 3-phosphate = dihydroxyacetone phosphate [RHEA:18585]
Member: phosphoenolpyruvate carboxykinase (ATP) (EC 4.1.1.49). Genes: pckA (FJR45_02995, A0A7M1AZV4)
  oxaloacetate + ATP = phosphoenolpyruvate + ADP + CO2 [RHEA:18617]

Pathway: gluconeogenesis (carbohydrate biosynthesis) in Sulfurimonas sediminis.
